A pathway in Danio rerio.

How the pathway is wired (the order is not curated; it follows the arrows of the diagram):
1. Receptor -> ID1/ ID2/ ID3 protein expression (dashed line)
2. id1 -> elk4 + elk1 (ID1 interacts with SAP1 in Cos-7 cells.)
3. id2a {P} -> pax2b (ID2 interacts with PAX2 in NIH 3T3 and Cos-7 cells.)
4. ccne1 -> id3 {P}
5. id3 {P} -> srebf1 + pax5
6. id3 {P} -> myod1 + elk1 (ID3 interacts with MYOD1 in HeLa cells.)

Also drawn, without a connecting line: cdk2

Members (16): rbl1, rb1, elk3, pax5, myod1, pax8, elk1, rbl2, id3, elk4, ccne1, pax2b, cdk2, srebf1, id2a, id1

This is the pathway: ID signaling
Organism: Danio rerio. WikiPathways WP53.
This pathway was inferred from Homo sapiens pathway WP53.gpml (WP53_r142047) with a 100.0% conversion rate.
Classified as: signaling pathway; Inhibitor of DNA binding signaling pathway

The Inhibitor of DNA binding (ID) proteins belong to the class V HLH family of transcription factors. Four ID proteins (ID 1-4)are known in humans. Unlike the basic HLH (bHLH) transcription factors, ID proteins lack the basic DNA binding region. They can heterodimerize with class I bHLH transcription factors to form inactive complexes. They thus act as dominant negative inhibitors of the class I bHLH transcription factors. They are also capable of regulating the activity of class II HLH transcription factors. Since, class I and II HLH proteins regulate the expression of cell type-specific genes and differentiated phenotype, ID proteins are thought to regulate the cross-talk between the pathways involved in cell growth and differentiation. Aberrant expression of ID proteins are found in many primary tumors and are found to regulate many steps in cancer progression including neo-angiogenesis, invasion and migration, proliferation and growth, cell-cell interaction and differentiation. These include head and neck squamous cell carcinoma, esophageal squamous cell carcinoma, melanoma, hepatocellular carcinonoma, pancreatic cancer, ovarian cancer, cervical cancer, breast cancer  and prostate cancer. Among the transcription factors that ID proteins associate with are the Ets family members (ELKs)  and paired box family (PAXs). They can also bind to the retinoblastoma and retinoblastoma-like proteins (RBLs), which are thought to be tumor suppressors. IDs can also be phosphorylated by CDK2.
  
Please access this pathway at NetSlim database.

If you use this pathway, please cite following paper:
Kandasamy, K., Mohan, S. S., Raju, R., Keerthikumar, S., Kumar, G. S. S., Venugopal, A. K., Telikicherla, D., Navarro, J. D., Mathivanan, S., Pecquet, C., Gollapudi, S. K., Tattikota, S. G., Mohan, S., Padhukasahasram, H., Subbannayya, Y., Goel, R., Jacob, H. K. C., Zhong, J., Sekhar, R., Nanjappa, V., Balakrishnan, L., Subbaiah, R., Ramachandra, Y. L., Rahiman, B. A., Prasad, T. S. K., Lin, J., Houtman, J. C. D., Desiderio, S., Renauld, J., Constantinescu, S. N., Ohara, O., Hirano, T., Kubo, M., Singh, S., Khatri, P., Draghici, S., Bader, G. D., Sander, C., Leonard, W. J. and Pandey, A. (2010). NetPath: A public resource of curated signal transduction pathways.  Genome Biology . 11:R3.

Diagram labels: LEGEND; mRNA; Protein; Enzyme complex; Protein-protein interaction; Leads to through unknown mechanism; Positive regulation of gene expression; Negative regulation of gene expression; Auto catalysis; Acetylation; Deacetylation; Phosphorylation; Dephosphorylation; Sumoylation; Desumoylation; Ubiquitination; Deubiquitination; Methylation; Demethylation; Regulation of gene expression; Palmitoylation; Proteolytic cleavage; Inhibition; Transport; Induced catalysis
References:
- Kandasamy K et al. (2010) NetPath: a public resource of curated signal transduction pathways. Genome Biol. PMID 20067622